Gut microbiome atlas model msp_0976: Nicotinate and nicotinamide metabolism
Organism: unclassified Clostridiales 5 (metagenomic species pangenome msp_0976)
14 reactions.
The model file names no subsystems; reactions are grouped by the subsystem or pathway that their identifiers have in BiGG, VMH, KEGG or MetaCyc, so a group may be only a fragment of its pathway.

1. NAD+ phosphohydrolase, EC 3.6.1.22, 3.6.1.9
   H2O + NAD => AMP + Nicotinamide ribonucleotide  (cytosol)

2. ATP:nicotinamide-nucleotide adenylyltransferase, EC 2.7.7.1, 2.7.7.18
   ATP + Nicotinamide ribonucleotide <=> NAD + PPi  (cytosol)

3. Nicotinamide ribonucleotide phosphohydrolase, EC 3.1.3.5
   H2O + Nicotinamide ribonucleotide => Phosphate + H+ + N-Ribosylnicotinamide  (cytosol)

4. N-Ribosylnicotinamide ribohydrolase, EC 3.2.2.1
   H2O + N-Ribosylnicotinamide => H+ + D-Ribose + Nicotinamide  (cytosol)

5. N-Ribosylnicotinamide:orthophosphate ribosyltransferase, EC 2.4.2.1
   Phosphate + N-Ribosylnicotinamide <=> Nicotinamide + Ribose 1-phosphate  (cytosol)

6. Nicotinate D-ribonucleoside:orthophosphate ribosyltransferase, EC 2.4.2.1
   Phosphate + Nicotinate D-ribonucleoside <=> Niacin + Ribose 1-phosphate  (cytosol)

7. Nicotinate D-ribonucleotide:pyrophosphate phosphoribosyltransferase, EC 2.4.2.11
   PPi + Nicotinate ribonucleotide <=> H+ + PRPP + Niacin  (cytosol)

8. ATP:NAD+ 2'-phosphotransferase, EC 2.7.1.23
   ATP + NAD => NADP + ADP  (cytosol)

9. L-aspartate oxidase, EC 1.4.3.16
   O2 + L-Aspartate => H2O2 + H+ + Iminoaspartate  (cytosol)

10. nicotinate:NADP+ 6-oxidoreductase (hydroxylating), EC 1.17.1.5
   NADPH + H+ + 6-Hydroxynicotinate => H2O + NADP + Niacin  (cytosol)

11. Deamido-NAD+:L-glutamine amido-ligase (AMP-forming), EC 6.3.5.1
   H2O + ATP + L-Glutamine + Deamido-NAD => NAD + PPi + AMP + L-Glutamate  (cytosol)

12. Deamino-NAD+ nucleotidohydrolase, EC 3.6.1.9, 3.6.1.22
   H2O + Deamido-NAD => AMP + Nicotinate ribonucleotide  (cytosol)

13. ATP:nicotinamide-nucleotide adenylyltransferase, EC 2.7.7.1, 2.7.7.18
   ATP + Nicotinate ribonucleotide <=> PPi + Deamido-NAD  (cytosol)

14. Nicotinate D-ribonucleotide phosphohydrolase, EC 3.1.3.5
   H2O + Nicotinate ribonucleotide => Phosphate + H+ + Nicotinate D-ribonucleoside  (cytosol)